Organism: Zoogloea ramigera. Proteins placed by automatic annotation (unreviewed entries).

Sub-pathway: UDP-N-acetyl-alpha-D-glucosamine from N-acetyl-alpha-D-glucosamine 1-phosphate
Step 1 of 1: UDP-N-acetylglucosamine diphosphorylase (EC 2.7.7.23); glucosamine-1-phosphate N-acetyltransferase (EC 2.3.1.157). Genes: glmU (ZRA01_15110, A0A4Y4CR89)
  N-acetyl-alpha-D-glucosamine 1-phosphate + UTP + H(+) = UDP-N-acetyl-alpha-D-glucosamine + diphosphate [RHEA:13509]
  alpha-D-glucosamine 1-phosphate + acetyl-CoA = N-acetyl-alpha-D-glucosamine 1-phosphate + CoA + H(+) [RHEA:13725]

Pathway: UDP-N-acetyl-alpha-D-glucosamine biosynthesis (nucleotide-sugar biosynthesis) in Zoogloea ramigera.
